MapMan bin: Nutrient uptake > metal homeostasis > iron > regulation > bHLH-Ib-class iron/copper homeostasis regulator
Species: Cenchrus purpureus
Database: MapMan bin assignment (PLAZA 5.0)
Identifier: 25.4.2.1.6
Parent bin: Nutrient uptake > metal homeostasis > iron > regulation

Genes assigned to this bin (6):
GWHGAORA026940, GWHGAORA030114, GWHGAORA055259, GWHGAORA046260, GWHGAORA055301, GWHGAORA030169
